EMBL GEMs Porphyromonas cangingivalis JCM 15983: genome-scale metabolic model of Porphyromonas cangingivalis JCM 15983
Built automatically with CarveMe from the RefSeq genome (Machado et al. 2018, PMID 30192979).

The model has 1035 reactions, 845 metabolites and 289 genes. Metabolites by compartment: cytosol 618, periplasm 127, extracellular space 100.
The model file names no subsystems; reactions are grouped by the subsystem or pathway that their identifiers have in BiGG, VMH, KEGG or MetaCyc, so a group may be only a fragment of its pathway.

Subsystems (reactions, genes):
- Exchange and demand reactions: 100, 0
- Cell Envelope Biosynthesis: 97, 19
- Cofactor and Prosthetic Group Biosynthesis: 92, 56
- Nucleotide Salvage Pathway: 77, 31
- Transport, Inner Membrane: 64, 3
- Glycerophospholipid metabolism: 60, 5
- Transport, Outer Membrane Porin: 49, 3
- Alternate Carbon Metabolism: 44, 26
- Membrane Lipid Metabolism: 32, 9
- Transport: 31, 7
- Transport, extracellular: 24, 2
- Inorganic Ion Transport and Metabolism: 20, 8
- Murein Recycling: 17, 9
- Purine and Pyrimidine Biosynthesis: 17, 12
- Folate Metabolism: 15, 9
- Lipopolysaccharide Biosynthesis / Recycling: 15, 11
- Methionine Metabolism: 13, 8
- Glycolysis / Gluconeogenesis: 13, 13
- Reactions with no subsystem: 12, 5
- Murein Biosynthesis: 11, 2
- Aromatic Compound degradation: 10, 1
- Arginine and proline metabolism: 10, 6
- Threonine and Lysine Metabolism: 10, 6
- Tyrosine, Tryptophan, and Phenylalanine Metabolism: 10, 8
- Transport, Outer Membrane: 9, 2
- Cysteine Metabolism: 9, 9
- Glycine and Serine Metabolism: 9, 8
- Membrane Metabolism: 9, 0
- Pentose phosphate pathway: 9, 6
- PHAs Metabolism: 6, 1
- Valine, leucine, and isoleucine metabolism: 6, 1
- Oxidative Phosphorylation: 6, 10
- Central Metabolism: 6, 5
- Nucleotides and nucleic acids: 5, 1
- Lipids: 5, 3
- Pyruvate metabolism: 5, 5
- Vitamins and Cofactor Biosynthesis: 5, 2
- Fatty acid synthesis: 5, 2
- Histidine metabolism: 5, 3
- NAD Metabolism: 5, 3
- Nitrogen metabolism: 4, 2
- TCA cycle: 4, 2
- Pyrimidine metabolism: 4, 3
- Methylglyoxal Metabolism: 4, 3
- Riboflavin metabolism: 3, 3
- Citric Acid Cycle: 3, 2
- Alanine and Aspartate Metabolism: 3, 3
- Amino Acid Metabolism: 3, 3
- Glutamate metabolism: 3, 2
- Glycine, serine, alanine, and threonine metabolism: 3, 2
- Amino acids and related molecules: 3, 2
- Anaplerotic Reactions: 3, 2
- Butanoate metabolism: 2, 1
- Fatty Acid Degradation: 2, 1
- Nucleotides: 2, 0
- ATP-driven transport: 2, 0
- Nucleotide Metabolism: 2, 2
- Folate biosynthesis: 2, 3
- Fatty Acid Metabolism: 2, 0
- Biomass and maintenance functions: 2, 3
- Respiration: 2, 1
- Pentose and glucuronate interconversions: 2, 0
- Aromatic Compounds Degradation, B Ketoadipate pathway: 1, 0
- Benzoate degradation: 1, 1
- IMP Biosynthesis: 1, 1
- Stickland Reaction: 1, 0
- 1 2 Propanediol Catabolism: 1, 1
- Lysine biosynthesis: 1, 1
- Tetrahydrobiopterin: 1, 1
- Pyrimidine catabolism: 1, 1
- Fatty acid activation: 1, 1
- Respiratory chain: 1, 2
- Galactose metabolism: 1, 0
- Glycine, serine and threonine metabolism: 1, 0
- One carbon pool by folate: 1, 2
- Glyoxylate Metabolism: 1, 0
- Calvin cycle/Pentose phosphate pathway: 1, 1
- Energy Metabolism: 1, 0
- Fatty acid elongation: 1, 2
- Terpenoid backbone biosynthesis: 1, 1
- Nicotinate and nicotinamide metabolism: 1, 1
- Purine metabolism: 1, 0
- Nitrite metabolism: 1, 1
- Photorespiration/Glyoxylate Degredation: 1, 0
- Homogentisate Pathway: 1, 0
- Vitamin B6 metabolism: 1, 1
- Pyridoxine Metabolism: 1, 1
- Glycogen and sucrose metabolism: 1, 1
- Glyoxylate and dicarboxylate metabolism: 1, 0
- Thiamine metabolism: 1, 0

Biomass reaction Biomass reaction: 0.000215957 10-Formyltetrahydrofolate + 0.497466 L-Alanine + 0.000215957 S-Adenosyl-L-methionine + 0.286451 L-Arginine + 0.233442 L-Asparagine + 0.233442 L-Aspartate + 52.4155 ATP + 0.00504062 Calcium + 0.00504062 Chloride + 0.000557809 Coenzyme A + 9.68419e-05 Co2+ + 0.129292 CTP + 0.000686609 Cu2+ + 0.0886878 L-Cysteine + 0.0253397 DATP + 0.0261638 DCTP + 0.0261638 DGTP + 0.0253397 DTTP + 0.000215957 Flavin adenine dinucleotide oxidized + 0.00650293 Fe2+ + 0.00756142 Fe3+ + 0.254849 L-Glutamine + 0.254849 L-Glutamate + 0.59329 Glycine + 0.208303 GTP + 47.0666 H2O + 0.0917461 L-Histidine + 0.281354 L-Isoleucine + 0.189029 Potassium + 0.436303 L-Leucine + 0.332324 L-Lysine + 0.148832 L-Methionine + 0.00840103 Magnesium + 0.000215957 5,10-Methylenetetrahydrofolate + 0.000669178 Mn2+ + 9.68419e-05 Menaquinol 8 + 0.00177318 Nicotinamide adenine dinucleotide + 0.000432883 Nicotinamide adenine dinucleotide phosphate + 0.179414 L-Phenylalanine + 0.214074 L-Proline + 0.000215957 Pyridoxal 5'-phosphate + 0.000215957 Riboflavin + 0.208977 L-Serine + 0.004201 Sulfate + 0.000215957 5,6,7,8-Tetrahydrofolate + 0.000215957 Thiamine diphosphate + 0.245675 L-Threonine + 0.0550478 L-Tryptophan + 0.133541 L-Tyrosine + 0.0968419 Undecaprenyl-diphospho-N-acetylmuramoyl-(N-acetylglucosamine)-L-ala-D-glu-meso-2,6-diaminopimeloyl-D-ala-D-ala + 0.139553 UTP + 0.409798 L-Valine + 0.000330231 Zinc => 52.2462 ADP + 52.2462 H+ + 52.242 Phosphate + 0.749462 Diphosphate